# External stimuli response > pathogen > pattern-triggered immunity (PTI) network > bacterial elicitor response > FLS2-BAK1 flagellin receptor complex

Organism: Setaria italica
Source: MapMan bin assignment (PLAZA 5.0)

External stimuli response > pathogen > pattern-triggered immunity (PTI) network > bacterial elicitor response > FLS2-BAK1 flagellin receptor complex > flagellin receptor protein kinase component (FLS2) (1):
Seita.7G239900

External stimuli response > pathogen > pattern-triggered immunity (PTI) network > bacterial elicitor response > FLS2-BAK1 flagellin receptor complex > co-receptor kinase component (BAK1) (4):
- Seita.6G045800
- Seita.1G206600
- Seita.2G176500
- Seita.7G122300

External stimuli response > pathogen > pattern-triggered immunity (PTI) network > bacterial elicitor response > FLS2-BAK1 flagellin receptor complex > dynamically associated protein kinase (BIK1) (3):
- Seita.9G032500
- Seita.3G065800
- Seita.9G453100

Identifier: 26.9.1.1.1
Parent bin: External stimuli response > pathogen > pattern-triggered immunity (PTI) network > bacterial elicitor response
Child terms with annotated genes: External stimuli response > pathogen > pattern-triggered immunity (PTI) network > bacterial elicitor response > FLS2-BAK1 flagellin receptor complex > flagellin receptor protein kinase component (FLS2) (1); External stimuli response > pathogen > pattern-triggered immunity (PTI) network > bacterial elicitor response > FLS2-BAK1 flagellin receptor complex > co-receptor kinase component (BAK1) (4); External stimuli response > pathogen > pattern-triggered immunity (PTI) network > bacterial elicitor response > FLS2-BAK1 flagellin receptor complex > dynamically associated protein kinase (BIK1) (3)
